A KEGG organism pathway
Organism: Candidatus Blochmannia ocreatus (nom. nud.) (Prokaryotes > Bacteria > Enterobacteria > Blochmanniella)
The steps and any description are KEGG's general ones. This genome's genes are matched to them by orthology.

[Reactions]
* Succinate + Quinone => Fumarate + Hydroquinone. Quinone + Succinate <=> Hydroquinone + Fumarate (R02164, EC 1.3.5.1). Catalysed by succinate dehydrogenase flavoprotein subunit: sdhA (M9405_01570); succinate dehydrogenase iron-sulfur subunit: M9405_01575; succinate dehydrogenase cytochrome b subunit: sdhC (M9405_01560).
* Ubiquinone + NADH + H+ => Ubiquinol + NAD+. Ubiquinone + NADH + H+ + 4 H+ <=> Ubiquinol + NAD+ + 4 H+ (R11945, EC 7.1.1.2). Catalysed by NADH-quinone oxidoreductase subunit E: nuoE (M9405_02380); NADH-quinone oxidoreductase subunit F: nuoF (M9405_02375); NADH-quinone oxidoreductase subunit G: nuoG (M9405_02370); NADH-quinone oxidoreductase subunit H: nuoH (M9405_02365); NADH-quinone oxidoreductase subunit I: nuoI (M9405_02360); NADH-quinone oxidoreductase subunit J: M9405_02355; NADH-quinone oxidoreductase subunit K: nuoK (M9405_02350); NADH-quinone oxidoreductase subunit L: nuoL (M9405_02345); NADH-quinone oxidoreductase subunit M: nuoM (M9405_02340); NADH-quinone oxidoreductase subunit N: M9405_02335; NADH-quinone oxidoreductase subunit C/D: nuoC (M9405_02385).

[Other genes on the map]
* cyoE (M9405_01110): heme o synthase [K02257; EC 2.5.1.141]
* cyoD (M9405_01115): cytochrome o ubiquinol oxidase subunit IV [K02300]
* cyoC (M9405_01120): cytochrome o ubiquinol oxidase subunit III [K02299]
* cyoB (M9405_01125): cytochrome o ubiquinol oxidase subunit I [K02298; EC 7.1.1.3]
* cyoA (M9405_01130): ubiquinol oxidase subunit II [K02297; EC 7.1.1.3]
* atpA (M9405_03145): F0F1 ATP synthase subunit alpha [K02111; EC 7.1.2.2, 7.2.2.1]
* atpD (M9405_03155): F0F1 ATP synthase subunit beta [K02112; EC 7.1.2.2, 7.2.2.1]
* atpG (M9405_03150): F0F1 ATP synthase subunit gamma [K02115]
* M9405_03160: F0F1 ATP synthase subunit epsilon [K02114]
* atpB (M9405_03125): F0F1 ATP synthase subunit A [K02108]
* M9405_03135: F0F1 ATP synthase subunit B [K02109]
* atpE (M9405_03130): F0F1 ATP synthase subunit C [K02110]
* ppa (M9405_00350): inorganic diphosphatase [K01507; EC 3.6.1.1]

The pathway described above: Oxidative phosphorylation - Candidatus Blochmannia ocreatus (nom. nud.)
KEGG pathway bocr00190
Class: Metabolism > Energy metabolism

[Modules complete in this genome]
* Cytochrome o ubiquinol oxidase (M00417)
